Subunit: JUP
Organism: Homo sapiens

Predicted complexes listed under this subunit:
JUP, DSP [hu.MAP2]
JUP, NCCRP1 [hu.MAP3]
KRT1, JUP, DSP [hu.MAP2]
JUP, ITGB4, PLEC, NOMO1, MTDH [Havugimana2012]
JUP, B4GALT1, CTNNA1, SLC25A44 [Havugimana2012]
JUP, DSG1, DSC2, DSC1, DSG2, PKP3 [CFinder, Compleat]
JUP, ITGB4, CDH2, CTNNA1, KTN1, IARS2 [Havugimana2012]
KRT6A, KRT1, KRT5, JUP, DSP, DSG1, KRT17, DSC1, KPRP, KRT77, EHF [hu.MAP2]
ALOX12B, CSTA, ARG1, JUP, DSP, TGM1, AZGP1, CASP14, HAL, DSG1, DSC1, ASAH1, PKP1, CDSN, ECM1, FLG2, KPRP, SBSN, NCCRP1, HRNR, SERPINA12, SDR9C7, SERPINB12, S100A14 [hu.MAP3]
ALOX12B, CSTA, ARG1, JUP, DSP, TGM1, AZGP1, CASP14, HAL, DSG1, DSC1, ASAH1, PKP1, CDSN, ECM1, FLG2, KPRP, SBSN, NCCRP1, HRNR, SERPINA12, SDR9C7, SERPINB12, GSDMA, S100A14 [hu.MAP3]
PPL, CTSV, GGCT, ALOX12B, CSTA, ARG1, S100A8, S100A9, JUP, ACP3, DSP, GM2A, TYMP, FLG, TGM1, AZGP1, CALML3, SERPINB3, S100A7, CASP14, S100A11, SERPINB5, HAL, KLK7, LCN2, DSG1, TGM3, DSC1, ASAH1, PKP1, KIR3DS1, CDSN, ZIC1, ECM1, FLG2, KPRP, SBSN, NCCRP1, S100A7A, HRNR, SERPINA12, SDR9C7, POF1B, EVPL, S100A16, SERPINB12, GSDMA, TREX2, S100A14, CALML5, CPA4, PKP3, FCGBP [hu.MAP3]